Organism: Capsella rubella
Source: PlantRegMap
Method: promoter scan with the factor's binding motif, no further support

Genes with the motif in their promoter (407):
Carubv10012470m.g, Carubv10027738m.g, Carubv10007776m.g, Carubv10015504m.g, Carubv10022991m.g, Carubv10004545m.g, Carubv10015958m.g, Carubv10014713m.g, Carubv10025175m.g, Carubv10006392m.g, Carubv10028119m.g, Carubv10011950m.g, Carubv10012785m.g, Carubv10015241m.g, Carubv10020055m.g, Carubv10002225m.g, Carubv10015878m.g, Carubv10014586m.g, Carubv10004025m.g, Carubv10012492m.g, Carubv10010767m.g, Carubv10008376m.g, Carubv10002621m.g, Carubv10028384m.g, Carubv10006197m.g,
Carubv10006702m.g, Carubv10016960m.g, Carubv10001165m.g, Carubv10023854m.g, Carubv10016837m.g, Carubv10020842m.g, Carubv10002414m.g, Carubv10008126m.g, Carubv10014583m.g, Carubv10020588m.g, Carubv10023770m.g, Carubv10015867m.g, Carubv10023083m.g, Carubv10019525m.g, Carubv10024581m.g, Carubv10013349m.g, Carubv10000860m.g, Carubv10015710m.g, Carubv10024753m.g, Carubv10009117m.g, Carubv10005085m.g, Carubv10004122m.g, Carubv10008981m.g, Carubv10020500m.g, Carubv10017850m.g,
Carubv10020593m.g, Carubv10018008m.g, Carubv10008016m.g, Carubv10019129m.g, Carubv10011147m.g, Carubv10002775m.g, Carubv10009988m.g, Carubv10028071m.g, Carubv10013257m.g, Carubv10011999m.g, Carubv10019649m.g, Carubv10023186m.g, Carubv10022628m.g, Carubv10002566m.g, Carubv10013727m.g, Carubv10001123m.g, Carubv10021797m.g, Carubv10002364m.g, Carubv10014743m.g, Carubv10006086m.g, Carubv10014549m.g, Carubv10022813m.g, Carubv10020402m.g, Carubv10018590m.g, Carubv10008179m.g,
Carubv10012304m.g, Carubv10016986m.g, Carubv10007249m.g, Carubv10023281m.g, Carubv10019456m.g, Carubv10012978m.g, Carubv10024839m.g, Carubv10014055m.g, Carubv10006967m.g, Carubv10017083m.g, Carubv10024973m.g, Carubv10009595m.g, Carubv10009515m.g, Carubv10025153m.g, Carubv10020584m.g, Carubv10009429m.g, Carubv10009377m.g, Carubv10019287m.g, Carubv10027378m.g, Carubv10017463m.g, Carubv10010812m.g, Carubv10008460m.g, Carubv10020840m.g, Carubv10017798m.g, Carubv10022536m.g,
Carubv10016991m.g, Carubv10016416m.g, Carubv10005291m.g, Carubv10010918m.g, Carubv10016973m.g, Carubv10021374m.g, Carubv10011215m.g, Carubv10017056m.g, Carubv10013731m.g, Carubv10026604m.g, Carubv10026828m.g, Carubv10002519m.g, Carubv10008216m.g, Carubv10019180m.g, Carubv10008099m.g, Carubv10015472m.g, Carubv10017322m.g, Carubv10021367m.g, Carubv10004387m.g, Carubv10008248m.g, Carubv10012132m.g, Carubv10012884m.g, Carubv10002349m.g, Carubv10020033m.g, Carubv10017019m.g,
Carubv10015968m.g, Carubv10021796m.g, Carubv10007654m.g, Carubv10003667m.g, Carubv10028475m.g, Carubv10021701m.g, Carubv10010175m.g, Carubv10025113m.g, Carubv10001205m.g, Carubv10027903m.g, Carubv10023780m.g, Carubv10015000m.g, Carubv10001745m.g, Carubv10004682m.g, Carubv10014006m.g, Carubv10005035m.g, Carubv10026755m.g, Carubv10018061m.g, Carubv10022151m.g, Carubv10007123m.g, Carubv10010574m.g, Carubv10007098m.g, Carubv10012434m.g, Carubv10010802m.g, Carubv10018031m.g,
Carubv10005087m.g, Carubv10009341m.g, Carubv10010690m.g, Carubv10018362m.g, Carubv10017645m.g, Carubv10015385m.g, Carubv10019032m.g, Carubv10025307m.g, Carubv10002680m.g, Carubv10025925m.g, Carubv10008183m.g, Carubv10008014m.g, Carubv10013721m.g, Carubv10002385m.g, Carubv10002296m.g, Carubv10016270m.g, Carubv10003699m.g, Carubv10004589m.g, Carubv10010764m.g, Carubv10004375m.g, Carubv10003495m.g, Carubv10001794m.g, Carubv10017173m.g, Carubv10000399m.g, Carubv10004840m.g,
Carubv10019144m.g, Carubv10022010m.g, Carubv10016663m.g, Carubv10015595m.g, Carubv10018902m.g, Carubv10013666m.g, Carubv10028646m.g, Carubv10016007m.g, Carubv10019861m.g, Carubv10012983m.g, Carubv10000612m.g, Carubv10015630m.g, Carubv10019816m.g, Carubv10017604m.g, Carubv10008255m.g, Carubv10018898m.g, Carubv10007939m.g, Carubv10012062m.g, Carubv10000151m.g, Carubv10012570m.g, Carubv10021148m.g, Carubv10025904m.g, Carubv10022947m.g, Carubv10023137m.g, Carubv10018555m.g,
Carubv10012284m.g, Carubv10025620m.g, Carubv10024245m.g, Carubv10028180m.g, Carubv10019777m.g, Carubv10016648m.g, Carubv10028476m.g, Carubv10001402m.g, Carubv10027442m.g, Carubv10009794m.g, Carubv10015711m.g, Carubv10009421m.g, Carubv10025176m.g, Carubv10018969m.g, Carubv10025079m.g, Carubv10005293m.g, Carubv10001653m.g, Carubv10013502m.g, Carubv10027110m.g, Carubv10010617m.g, Carubv10027116m.g, Carubv10018487m.g, Carubv10002312m.g, Carubv10014891m.g, Carubv10007183m.g,
Carubv10018784m.g, Carubv10021568m.g, Carubv10006423m.g, Carubv10003493m.g, Carubv10004926m.g, Carubv10010937m.g, Carubv10017051m.g, Carubv10025289m.g, Carubv10019459m.g, Carubv10010395m.g, Carubv10023389m.g, Carubv10002029m.g, Carubv10007121m.g, Carubv10012667m.g, Carubv10006897m.g, Carubv10016271m.g, Carubv10016575m.g, Carubv10026587m.g, Carubv10013381m.g, Carubv10011475m.g, Carubv10002994m.g, Carubv10026242m.g, Carubv10024961m.g, Carubv10003260m.g, Carubv10011791m.g,
Carubv10022090m.g, Carubv10021414m.g, Carubv10015693m.g, Carubv10021986m.g, Carubv10021266m.g, Carubv10000054m.g, Carubv10022158m.g, Carubv10001838m.g, Carubv10012439m.g, Carubv10007478m.g, Carubv10017124m.g, Carubv10028463m.g, Carubv10005360m.g, Carubv10009940m.g, Carubv10026573m.g, Carubv10009406m.g, Carubv10011652m.g, Carubv10021614m.g, Carubv10006529m.g, Carubv10001888m.g, Carubv10024230m.g, Carubv10018144m.g, Carubv10026376m.g, Carubv10025496m.g, Carubv10017668m.g,
Carubv10011867m.g, Carubv10001312m.g, Carubv10006506m.g, Carubv10019783m.g, Carubv10008888m.g, Carubv10010523m.g, Carubv10000083m.g, Carubv10007706m.g, Carubv10002297m.g, Carubv10006870m.g, Carubv10025979m.g, Carubv10004940m.g, Carubv10019246m.g, Carubv10006595m.g, Carubv10004907m.g, Carubv10003445m.g, Carubv10011814m.g, Carubv10023612m.g, Carubv10013321m.g, Carubv10008803m.g, Carubv10008535m.g, Carubv10002015m.g, Carubv10003115m.g, Carubv10007061m.g, Carubv10020623m.g,
Carubv10018597m.g, Carubv10009527m.g, Carubv10006499m.g, Carubv10015080m.g, Carubv10016654m.g, Carubv10002259m.g, Carubv10027380m.g, Carubv10009878m.g, Carubv10026432m.g, Carubv10022864m.g, Carubv10016512m.g, Carubv10010852m.g, Carubv10011890m.g, Carubv10027879m.g, Carubv10023624m.g, Carubv10003584m.g, Carubv10012602m.g, Carubv10001606m.g, Carubv10004630m.g, Carubv10026118m.g, Carubv10028215m.g, Carubv10020539m.g, Carubv10005283m.g, Carubv10003162m.g, Carubv10006948m.g,
Carubv10002582m.g, Carubv10022084m.g, Carubv10026058m.g, Carubv10022457m.g, Carubv10019455m.g, Carubv10007361m.g, Carubv10006356m.g, Carubv10017372m.g, Carubv10024746m.g, Carubv10027292m.g, Carubv10027743m.g, Carubv10015450m.g, Carubv10005718m.g, Carubv10001265m.g, Carubv10012726m.g, Carubv10002772m.g, Carubv10018795m.g, Carubv10015846m.g, Carubv10007496m.g, Carubv10016923m.g, Carubv10024876m.g, Carubv10017410m.g, Carubv10018782m.g, Carubv10003199m.g, Carubv10024280m.g,
Carubv10005046m.g, Carubv10028280m.g, Carubv10015119m.g, Carubv10021399m.g, Carubv10027544m.g, Carubv10002207m.g, Carubv10002160m.g, Carubv10004754m.g, Carubv10024825m.g, Carubv10002627m.g, Carubv10028382m.g, Carubv10006164m.g, Carubv10026454m.g, Carubv10019609m.g, Carubv10022831m.g, Carubv10028201m.g, Carubv10017143m.g, Carubv10028150m.g, Carubv10016704m.g, Carubv10024530m.g, Carubv10003150m.g, Carubv10002643m.g, Carubv10016519m.g, Carubv10003755m.g, Carubv10003463m.g,
Carubv10011000m.g, Carubv10005274m.g, Carubv10005840m.g, Carubv10002271m.g, Carubv10003234m.g, Carubv10008889m.g, Carubv10016229m.g, Carubv10002563m.g, Carubv10028587m.g, Carubv10000893m.g, Carubv10023975m.g, Carubv10008351m.g, Carubv10021633m.g, Carubv10014505m.g, Carubv10005556m.g, Carubv10008575m.g, Carubv10007653m.g, Carubv10012068m.g, Carubv10001704m.g, Carubv10017683m.g, Carubv10001510m.g, Carubv10000658m.g, Carubv10003193m.g, Carubv10000181m.g, Carubv10007741m.g,
Carubv10025287m.g, Carubv10021537m.g, Carubv10011935m.g, Carubv10000101m.g, Carubv10000081m.g, Carubv10022381m.g, Carubv10021307m.g

Regulon: Carubv10023730m.g targets
